DTTP biosynthesis in Folsomia candida

Class: Pyrimidine metabolism. Proteins placed by automatic annotation (unreviewed entries).

Member: thymidylate synthase (EC 2.1.1.45). Genes: Fcan01_13179 (A0A226E493)
  dUMP + (6R)-5,10-methylene-5,6,7,8-tetrahydrofolate = 7,8-dihydrofolate + dTMP [RHEA:12104]
